Organism: Oceanobacillus halophilus. Proteins placed by automatic annotation (unreviewed entries).

Sub-pathway: sn-glycerol 3-phosphate from glycerol
Step 1 of 1: glycerol kinase (EC 2.7.1.30). Genes: glpK (D8M06_05115, A0A495A7D1)
  glycerol + ATP = sn-glycerol 3-phosphate + ADP + H(+) [RHEA:21644]

Sub-pathway: glycerone phosphate from sn-glycerol 3-phosphate (anaerobic route)
Step 1 of 1: glycerol-3-phosphate dehydrogenase (EC 1.1.5.3). Genes: D8M06_04555 (A0A495A741)
  a quinone + sn-glycerol 3-phosphate = dihydroxyacetone phosphate + a quinol [RHEA:18977]

Pathway: glycerol degradation via glycerol kinase pathway (polyol metabolism) in Oceanobacillus halophilus.
